Pathway: Citrate cycle (TCA cycle) - Dehalococcoides sp. UCH007
KEGG pathway duc00020
Organism: Dehalococcoides sp. UCH007 (Prokaryotes > Bacteria > Chloroflexota > Dehalococcoides)
Genes are placed on KEGG's reference pathway by orthology. The organism may not use every step.
Class: Metabolism > Carbohydrate metabolism

[Citrate cycle, first carbon oxidation, oxaloacetate => 2-oxoglutarate (module M00010, partly present)]
1) Oxaloacetate + Acetyl-CoA <=> Citrate. Citrate + CoA <=> Acetyl-CoA + H2O + Oxaloacetate (R00351, EC 2.3.3.3). Catalysed by citrate (Re)-synthase: UCH007_14830.
2) Citrate <=> Isocitrate. Reaction R01325 then R01900 or R01324. No gene is listed for this step.
3) Isocitrate <=> 2-Oxoglutarate. Isocitrate + NAD+ <=> 2-Oxoglutarate + CO2 + NADH + H+ (R00709, EC 1.1.1.41). Catalysed by isocitrate dehydrogenase (NAD+): icd (UCH007_03820).

[Further reactions]
  Fumarate <=> (S)-Malate. (S)-Malate <=> Fumarate + H2O (R01082, EC 4.2.1.2). Catalysed by fumarate hydratase subunit alpha: UCH007_03850; fumarate hydratase subunit beta: UCH007_03860.
  (S)-Malate <=> Oxaloacetate. (S)-Malate + NAD+ <=> Oxaloacetate + NADH + H+ (R00342, EC 1.1.1.37). Catalysed by malate dehydrogenase: mdh (UCH007_03830).
  Pyruvate <=> Acetyl-CoA. 2 Reduced ferredoxin + Acetyl-CoA + CO2 + 2 H+ <=> 2 Oxidized ferredoxin + Pyruvate + CoA (R01196, EC 1.2.7.1). Catalysed by pyruvate ferredoxin oxidoreductase alpha subunit: porA (UCH007_06060); pyruvate ferredoxin oxidoreductase beta subunit: porB (UCH007_06070); pyruvate ferredoxin oxidoreductase delta subunit: porD (UCH007_06050); pyruvate ferredoxin oxidoreductase gamma subunit: porC (UCH007_06040).
  Pyruvate => Oxaloacetate. ATP + Pyruvate + HCO3- <=> ADP + Orthophosphate + Oxaloacetate (R00344, EC 6.4.1.1). Catalysed by pyruvate carboxylase subunit A: pycA (UCH007_01060); pyruvate carboxylase subunit B: pycB (UCH007_01050).

[Modules complete in this genome]
  Pyruvate oxidation, pyruvate => acetyl-CoA (M00307)
